Fe-Mo cofactor biosynthesis in Herbinix hemicellulosilytica

Class: Cofactor biosynthesis. Proteins placed by automatic annotation (unreviewed entries).

Other members. Genes: HHT355_2590 (A0A0H5SZF7)
